# Sulfur metabolism - Pseudomonas brassicacearum subsp. brassicacearum NFM421
KEGG pathway pba00920
Organism: Pseudomonas brassicacearum subsp. brassicacearum NFM421 (Prokaryotes > Bacteria > other Gammaproteobacteria > Pseudomonas)
Projected from a reference pathway through KEGG orthologs, so not all of it need apply to this organism.
Class: Metabolism > Energy metabolism

Sulfur is an essential element for life and the metabolism of organic sulfur compounds plays an important role in the global sulfur cycle. Sulfur occurs in various oxidation states ranging from +6 in sulfate to -2 in sulfide (H2S). Sulfate reduction can occur in both an energy consuming assimilatory pathway and an energy producing dissimilatory pathway. The assimilatory pathway, which is found in a wide range of organisms, produces reduced sulfur compounds for the biosynthesis of S-containing amino acids and does not lead to direct excretion of sulfide. In the dissimilatory pathway, which is restricted to obligatory anaerobic bacterial and archaeal lineages, sulfate (or sulfur) is the terminal electron acceptor of the respiratory chain producing large quantities of inorganic sulfide. Both pathways start from the activation of sulfate by reaction with ATP to form adenylyl sulfate (APS). In the assimilatory pathway APS is converted to 3'-phosphoadenylyl sulfate (PAPS) and then reduced to sulfite, and sulfite is further reduced to sulfide by the assimilatory sulfite reductase. In the dissimilatory pathway APS is directly reduced to sulfite, and sulfite is further reduced to sulfide by the dissimilatory sulfite reductase. The capacity for oxidation of sulfur is quite widespread among bacteria and archaea, comprising phototrophs and chemolithoautotrophs. The SOX (sulfur-oxidation) system is a well-known sulfur oxidation pathway and is found in both photosynthetic and non-photosynthetic sulfur-oxidizing bacteria. Green sulfur bacteria and purple sulfur bacteria carry out anoxygenic photosynthesis with reduced sulfur compounds such as sulfide and elemental sulfur, as well as thiosulfate (in some species with the SOX system), as the electron donor for photoautotrophic growth. In some chemolithoautotrophic sulfur oxidizers (such as Thiobacillus denitrificans), it has been suggested that dissimilatory sulfur reduction enzymes operate in the reverse direction, forming a sulfur oxidation pathway from sulfite to APS and then to sulfate.

Assimilatory sulfate reduction, sulfate => H2S (module M00176, complete in this genome)
Step 1: Sulfate <=> Adenylyl sulfate. ATP + Sulfate <=> Diphosphate + Adenylyl sulfate (R00529, EC 2.7.7.4). Catalysed by bifunctional enzyme CysN/CysC: PSEBR_a4725; sulfate adenylyltransferase subunit 2: PSEBR_a4726.
Step 2: Adenylyl sulfate => 3'-Phosphoadenylyl sulfate. ATP + Adenylyl sulfate <=> ADP + 3'-Phosphoadenylyl sulfate (R00509, EC 2.7.1.25). Catalysed by adenylylsulfate kinase: PSEBR_a500; bifunctional enzyme CysN/CysC: PSEBR_a4725.
Step 3: 3'-Phosphoadenylyl sulfate => Sulfite. Thioredoxin + 3'-Phosphoadenylyl sulfate <=> Thioredoxin disulfide + Sulfite + Adenosine 3',5'-bisphosphate (R02021, EC 1.8.4.8). Catalysed by phosphoadenosine phosphosulfate reductase: PSEBR_a3965.
Step 4: Sulfite <=> Hydrogen sulfide. Hydrogen sulfide + 3 NADP+ + 3 H2O <=> Sulfite + 3 NADPH + 3 H+ (R00858, EC 1.8.1.2). Catalysed by sulfite reductase (NADPH) flavoprotein alpha-component: PSEBR_a2540, PSEBR_a795; sulfite reductase (NADPH) hemoprotein beta-component: PSEBR_a1943.

Cysteine biosynthesis, serine => cysteine (module M00021, complete in this genome)
Step 1: L-Serine => O-Acetyl-L-serine. L-Serine + Acetyl-CoA <=> O-Acetyl-L-serine + CoA (R00586, EC 2.3.1.30). Catalysed by serine O-acetyltransferase: PSEBR_a2157, PSEBR_a923.
Step 2: O-Acetyl-L-serine + Hydrogen sulfide => L-Cysteine. O-Acetyl-L-serine + Hydrogen sulfide <=> L-Cysteine + Acetate (R00897, EC 2.5.1.47). Catalysed by cysteine synthase: Conserved hypothetical protein (PSEBR_a1175), PSEBR_a1390.

Dimethylsulfoniopropionate (DMSP) degradation, demethylation pathway, DMSP => methanethiol (module M00990, partly present)
Step 1: S,S-Dimethyl-beta-propiothetin => 3-(Methylthio)propanoate. Reaction R10333. No gene is listed for this step.
Step 2: 3-(Methylthio)propanoate => 3-(Methylthio)propanoyl-CoA. ATP + 3-(Methylthio)propanoate + CoA <=> AMP + Diphosphate + 3-(Methylthio)propanoyl-CoA (R10820, EC 6.2.1.44). Catalysed by 3-(methylthio)propionyl---CoA ligase: PSEBR_a2265.
Step 3: 3-(Methylthio)propanoyl-CoA => 3-(Methylthio)acryloyl-CoA. 3-(Methylthio)propanoyl-CoA + Acceptor <=> 3-(Methylthio)acryloyl-CoA + Reduced acceptor (R11130, EC 1.3.99.41). Catalysed by 3-(methylsulfanyl)propanoyl-CoA dehydrogenase: PSEBR_a5173, PSEBR_a2264, PSEBR_a5172, PSEBR_a5175.
Step 4: 3-(Methylthio)acryloyl-CoA => Methanethiol + Acetaldehyde. Reaction R10936. No gene is listed for this step.

Further reactions
  Thiosulfate => Sulfate. Thiosulfate + 5 H2O + 8 Ferricytochrome c <=> 2 Sulfate + 8 Ferrocytochrome c + 10 H+ (R10151). Catalysed by sulfur-oxidizing protein SoxY: PSEBR_a2663.
  3'-Phosphoadenylyl sulfate => Adenylyl sulfate. 3'-Phosphoadenylyl sulfate + H2O <=> Adenylyl sulfate + Orthophosphate (R00508, EC 3.1.3.7). Catalysed by 3'(2'), 5'-bisphosphate nucleotidase: PSEBR_a300.
  O-Succinyl-L-homoserine + Hydrogen sulfide => Succinate + L-Homocysteine. O-Succinyl-L-homoserine + Hydrogen sulfide <=> L-Homocysteine + Succinate (R01288, EC 2.5.1.48, 2.5.1.-). Catalysed by cystathionine gamma-synthase: PSEBR_a5002; O-succinylhomoserine sulfhydrylase: PSEBR_a3854.
  Hydrogen sulfide => Polysulfide. n Hydrogen sulfide + n Quinone <=> Polysulfide + n Hydroquinone (R10152, EC 1.8.5.4). Catalysed by sulfide:quinone oxidoreductase: PSEBR_a2511.
  Thiosulfate => Sulfite. Thiosulfate + Cyanide ion <=> Sulfite + Thiocyanate (R01931, EC 2.8.1.1). Catalysed by thiosulfate/3-mercaptopyruvate sulfurtransferase: PSEBR_a528, PSEBR_a5343; thiosulfate sulfurtransferase: PSEBR_a5141.
  L-Homoserine => O-Succinyl-L-homoserine. Succinyl-CoA + L-Homoserine <=> CoA + O-Succinyl-L-homoserine (R01777, EC 2.3.1.46). Catalysed by homoserine O-acetyltransferase/O-succinyltransferase: PSEBR_a5325.
  Taurine => Sulfite. Taurine + 2-Oxoglutarate + Oxygen <=> Sulfite + Aminoacetaldehyde + Succinate + CO2 (R05320, EC 1.14.11.17). Catalysed by taurine dioxygenase: PSEBR_a274.
  Alkanesulfonate => Sulfite. Alkanesulfonate + Reduced FMN + Oxygen <=> Aldehyde + FMN + Sulfite + H2O (R07210, EC 1.14.14.5). Catalysed by FMN reductase: PSEBR_a2295, PSEBR_a2614, PSEBR_a974, PSEBR_a5413; alkanesulfonate monooxygenase: PSEBR_a2292, PSEBR_a5411.
  Dimethyl sulfone => Methanesulfonic acid. Dimethyl sulfone + 2 Reduced FMN + 2 Oxygen <=> Methanesulfonic acid + Formaldehyde + 2 FMN + 2 H2O (R10203, EC 1.14.14.35). Catalysed by dimethylsulfone monooxygenase: PSEBR_a2615.
  Methanesulfonic acid => Sulfite. Methanesulfonic acid + Reduced FMN + Oxygen <=> FMN + Sulfite + H2O + Formaldehyde (R10206, EC 1.14.14.34, 1.14.14.5). Catalysed by FMN reductase: PSEBR_a2295, PSEBR_a2614, PSEBR_a974, PSEBR_a5413; alkanesulfonate monooxygenase: PSEBR_a2292, PSEBR_a5411.

Other genes on the map
  PSEBR_a4163: Sulfate ABC transporter, periplasmic component [K02048]
  PSEBR_a182: Sulfate ABC transporter, periplasmic component [K02048, K23163]
  PSEBR_a183: Sulfate ABC transporter, permease component [K02046]
  PSEBR_a184: Sulfate ABC transporter, permease component [K02047]
  PSEBR_a185: Sulfate ABC transporter, ATP-binding component [K02045; EC 7.3.2.3]
  PSEBR_a277: Taurine ABC transporter, periplasmic component [K15551]
  PSEBR_a275: Taurine ABC transporter, permease component [K15552]
  PSEBR_a276: Taurine ABC transporter, ATP-binding component [K10831; EC 7.6.2.7]
  PSEBR_a5412: putative ABC transporter, periplasmic component [K15553]
  PSEBR_a2479: putative aliphatic sulfonate-binding protein [K15553]
  PSEBR_a211: Putative ABC transporter, periplasmic component [K15553]
  PSEBR_a5410: putative ABC transporter, permease component [K15554]
  PSEBR_a213: Putative ABC transporter, permease component [K15554]
  PSEBR_a5409: putative ABC transporter, ATP-binding component [K15555; EC 7.6.2.14]
  PSEBR_a212: Putative ABC transporter, ATP-binding component [K15555; EC 7.6.2.14]

Compounds on the reference map, across all species
Acetate; Succinate; 3'-Phosphoadenylyl sulfate; Adenosine 3',5'-bisphosphate; Sulfate; L-Serine; Acetaldehyde; Sulfur; Sulfite; L-Cysteine; L-Homocysteine; Adenylyl sulfate; Taurine; L-Homoserine; Hydrogen sulfide; Thiosulfate; Methanethiol; Dimethyl sulfide; O-Acetyl-L-serine; O-Succinyl-L-homoserine; Trithionate; Tetrathionate; 2-(Methylthio)ethanesulfonate; S,S-Dimethyl-beta-propiothetin; 3-(Methylthio)propanoate; Dimethyl sulfone; Dimethyl sulfoxide; Methanesulfonic acid; Alkanesulfonate; S-Sulfanylglutathione; Polysulfide; 3-(Methylthio)propanoyl-CoA; 3-(Methylthio)acryloyl-CoA

Modules complete in this genome
  Cysteine biosynthesis, serine => cysteine (M00021)
  Assimilatory sulfate reduction, sulfate => H2S (M00176)
